Tetrahydrofolate biosynthesis in Fusarium flagelliforme

Class: Cofactor biosynthesis. Proteins placed by automatic annotation (unreviewed entries).

Sub-pathway: 4-aminobenzoate from chorismate
Step 1 of 2: aminodeoxychorismate synthase (EC 2.6.1.85). Genes: FIE12Z_327 (A0A395N5Q8)
  chorismate + L-glutamine = 4-amino-4-deoxychorismate + L-glutamate [RHEA:11672]

Sub-pathway: 7,8-dihydrofolate from 2-amino-4-hydroxy-6-hydroxymethyl-7,8-dihydropteridine diphosphate and 4-aminobenzoate
Step 1 of 2: dihydropteroate synthase (EC 2.5.1.15); 2-amino-4-hydroxy-6-hydroxymethyldihydropteridine diphosphokinase (EC 2.7.6.3); dihydroneopterin aldolase (EC 4.1.2.25). Genes: FIE12Z_3519 (A0A395MWG8)
  (7,8-dihydropterin-6-yl)methyl diphosphate + 4-aminobenzoate = 7,8-dihydropteroate + diphosphate [RHEA:19949]
  6-hydroxymethyl-7,8-dihydropterin + ATP = (7,8-dihydropterin-6-yl)methyl diphosphate + AMP + H(+) [RHEA:11412]
  7,8-dihydroneopterin = 6-hydroxymethyl-7,8-dihydropterin + glycolaldehyde [RHEA:10540]

Not placed at a step:
Other members. Genes: FIE12Z_3585 (A0A395MWC0)
